MapMan bin: Coenzyme metabolism > tetrapyrrole biosynthesis > siroheme biosynthesis
Species: Beta vulgaris subsp. vulgaris
Database: MapMan bin assignment (MapMan store resource 534)
Identifier: 7.12.3
Parent bin: Coenzyme metabolism > tetrapyrrole biosynthesis
Child terms with annotated genes: Coenzyme metabolism > tetrapyrrole biosynthesis > siroheme biosynthesis > uroporphyrinogen III methyltransferase (1); Coenzyme metabolism > tetrapyrrole biosynthesis > siroheme biosynthesis > sirohydrochlorin ferrochelatase (2)

Coenzyme metabolism > tetrapyrrole biosynthesis > siroheme biosynthesis > uroporphyrinogen III methyltransferase (1):
bv_008870_gftg

Coenzyme metabolism > tetrapyrrole biosynthesis > siroheme biosynthesis > sirohydrochlorin ferrochelatase (2):
bv2_044390_hrmw, bv5_115500_tegh
